L-ascorbate biosynthesis II (L-gulose pathway)

Organism: Hordeum vulgare subsp. vulgare
Source: BarleyCyc enzyme list, placed on PMN pathways by enzyme name (computationally predicted pathway/genome database)

Identifier: PWY4FS-11
Synonyms: vitamin C biosynthesis; L-ascorbic acid biosynthesis II
Pathway class: Ascorbate Biosynthesis
Evidence in the reference record: computational

Summary (from the reference record of this pathway):
Ascorbate (vitamin C) is an important antioxidant and an enzyme cofactor. Higher plants and higher animals (but not humans) can synthesize ascorbate. Plants provide the major dietary vitamin C source for humans. The plant ascorbate biosynthesis pathways have only been recently proposed. They differ from what was found in mammals. About the different routes of ascorbate biosynthesis in plants: The existence of alternative routes in plants and the contribution of each route to ascorbate biosynthesis in vivo have been under debate. Wheeler et al originally proposed a so called linear L-galactose pathway (see L-ascorbate biosynthesis I (L-galactose pathway)) that will require PMI (phosphomannose isomerase), PMM (phosphomannomutase) and VTC1 (GDP-D-mannose pyrophosphorylase) among the others [PMID 9620799]. The failure of detecting PMI activity in many plants in the past has prompted the search for alternative routes and the subsequent proposal of the L-gulose pathway (depicted here) [PMID 12954627], VTC2 cycle (see VTC2 cycle) [PMID 17485667], and extended VTC2 cycle (see extended VTC2 cycle) [PMID 17950389]. However, the recent detection of PMI activity in Arabidopsis, the lower ascorbate contents observed in a PMI silencing line of tobacco, and conversely the higher ascorbate contents obtained in a PMI over-expressing line, and the lower ascorbate levels in the Arabidopsis VTC1 mutants all argue in favor of the linear L-galactose pathway (reviewed in [PMID 18824398]). Another controversial is on VTC2/VTC5. Two activities of VTC2 have been reported, GDP-L-galactose phosphorylase and GDP-L-galactose: hexose-1-P guanylyltransferase. One study suggested the major activity of VTC2 being the guanylyltransferase activity [PMID 17485667], whereas another study suggested phosphorylase being the major activity of VTC2 [PMID 17462988]. The guanylyltransferase activity is critical for the VTC2 cycle and the extended VTC2 cycle. Nonetheless, both activities lead to the formation of L-galactose-1-P, an intermediate in the L-galactose pathway. Arabidopsis double mutants of VTC2/VTC5 are seedling lethal, which can be rescued by supplementation with L-galactose [PMID 17877701]. It demonstrates that the L-galactose pathway is a critical source of ascorbate, at least in Arabidopsis. The extended VTC2 cycle, includes an extra yet unidentified enzyme in comparison with the VTC2 cycle. The putative GDP-D-mannose 2"-epimerase catalyzes the reversible conversion of GDP-D-glucose to GDP-D-mannose. GDP-D-glucose, that can be formed by VTC2, strongly inhibits the GDP-D-mannose 3",5"-epimerase, another enzyme in the VTC2 cycle. Thus, the conversion of the "toxic" GDP-D-glucose by the extended VTC2 cycle puts the pathway in favor over the original VTC2 cycle (reviewed in [PMID 17950389]). In addition, the extended VTC2 cycle can make direct use of D-glucose-1-P which is derived from photosynthesis. The intermediate GDP-sugars in ascorbate biosynthesis are also substrates for cell wall polysaccharides and protein glycosylation. About this pathway: GDP-D-mannose 3",5"-epimerase converts GDP-D-mannose not only to GDP-L-galactose, an intermediate in the L-galactose pathway, but also to GDP-L-gulose. This finding prompted the proposal of the L-gulose pathway. Further more, feeding Arabidopsis cells with L-gulose or L-gulose-1,4-lactone increased ascorbate level. It again supports the existence of the L-gulose route [PMID 12954627]. The L-galactose dehydrogenase purified from pea was shown active with L-gulose, although the enzyme's substrate specificity with L-gulose (Km= 3.7 mM) was very low comparing with its preferred substrate L-galactose (Km= 0.43 mM) [PMID 12047629]. It remains to be determined whether it is has a biological role in the L-gulose pathway. L-gulose-1,4-lactone dehydrogenase activity was detected in potato tubers, in both the mitochondrial and cytosolic cell fractions [PMID 12954627].

Reaction steps:
1. GDP-α-D-mannose <=> GDP-β-L-gulose (EC 5.1.3; RXN-7771)
   enzyme: GDP-mannose 3,5-epimerase, encoded by HORVU.MOREX.r3.1HG0089030
2. GDP-β-L-gulose + phosphate => H+ + β-L-gulose 1-phosphate + GDP (EC 2.7.7; RXN4FS-8)
   no enzyme is linked to this step in the database
3. β-L-gulose 1-phosphate + H2O => L-gulopyranose + phosphate (EC 3.1.3; RXN4FS-9)
   no enzyme is linked to this step in the database
4. L-gulopyranose + NAD+ => L-gulono-1,4-lactone + NADH + H+ (EC 1.1.1; RXN4FS-10)
   no enzyme is linked to this step in the database
5. L-gulono-1,4-lactone + 2 oxidized c-type cytochrome => L-ascorbate + 2 reduced c-type cytochrome + 3 H+ (EC 1.3.2; RXN-14395)
   no enzyme is linked to this step in the database

Genes (1): HORVU.MOREX.r3.1HG0089030
